Tetrahydrofolate biosynthesis in Enterococcus italicus DSM 15952

Class: Cofactor biosynthesis. Proteins placed by automatic annotation (unreviewed entries).

Sub-pathway: 5,6,7,8-tetrahydrofolate from 7,8-dihydrofolate
Step 1 of 1: dihydrofolate reductase (EC 1.5.1.3). Genes: folA (HMPREF9088_1126, E6LFI6)
  (6S)-5,6,7,8-tetrahydrofolate + NADP(+) = 7,8-dihydrofolate + NADPH + H(+) [RHEA:15009]
